Organism: Elioraea tepida MS-P2, genome GCF_019203965.1 (Alphaproteobacteria); 15 of 15 orthologous groups of one pathway present.

- NuoB, NADH:ubiquinone oxidoreductase 20 kD subunit (chain B) or related Fe-S oxidoreductase (COG0377; EC 7.1.1.2): KO353_RS15615 (WP_218285687.1, 186 aa)
  a ubiquinone + NADH + 5 H(+)(in) = a ubiquinol + NAD(+) + 4 H(+)(out)
- NuoD, NADH:ubiquinone oxidoreductase 49 kD subunit (chain D) (COG0649; EC 7.1.1.2): KO353_RS15625 (WP_218285688.1, 401 aa)
  a ubiquinone + NADH + 5 H(+)(in) = a ubiquinol + NAD(+) + 4 H(+)(out)
- NuoK, NADH:ubiquinone oxidoreductase subunit 11 or 4L (chain K) (COG0713; EC 7.1.1.2): KO353_RS15660 (WP_218285695.1, 103 aa)
  a ubiquinone + NADH + 5 H(+)(in) = a ubiquinol + NAD(+) + 4 H(+)(out)
- NuoA, NADH:ubiquinone oxidoreductase subunit 3 (chain A) (COG0838; EC 7.1.1.2): KO353_RS15610 (WP_218285686.1, 121 aa)
  a ubiquinone + NADH + 5 H(+)(in) = a ubiquinol + NAD(+) + 4 H(+)(out)
- NuoJ, NADH:ubiquinone oxidoreductase subunit 6 (chain J) (COG0839; EC 7.1.1.2): KO353_RS15655 (WP_218285694.1, 237 aa)
  a ubiquinone + NADH + 5 H(+)(in) = a ubiquinol + NAD(+) + 4 H(+)(out)
- NuoC, NADH:ubiquinone oxidoreductase 27 kD subunit (chain C) (COG0852; EC 7.1.1.2): KO353_RS15620 (WP_218287434.1, 200 aa)
  a ubiquinone + NADH + 5 H(+)(in) = a ubiquinol + NAD(+) + 4 H(+)(out)
- NuoH, NADH:ubiquinone oxidoreductase subunit 1 (chain H) (COG1005; EC 7.1.1.2): KO353_RS15645 (WP_218285692.1, 338 aa)
  a ubiquinone + NADH + 5 H(+)(in) = a ubiquinol + NAD(+) + 4 H(+)(out)
- NuoN, NADH:ubiquinone oxidoreductase subunit 2 (chain N) (COG1007; EC 7.1.1.2): KO353_RS15675 (WP_218285697.1, 478 aa)
  a ubiquinone + NADH + 5 H(+)(in) = a ubiquinol + NAD(+) + 4 H(+)(out)
- NuoM, NADH:ubiquinone oxidoreductase subunit 4 (chain M) (COG1008; EC 7.1.1.2): KO353_RS15670 (WP_218285696.1, 504 aa)
  a ubiquinone + NADH + 5 H(+)(in) = a ubiquinol + NAD(+) + 4 H(+)(out)
- NuoL, Membrane H+-translocase/NADH:ubiquinone oxidoreductase subunit 5 (chain L)/Multisubunit Na+/H+ antiporter, MnhA subunit (COG1009; EC 7.1.1.2): KO353_RS10895 (WP_218284716.1, 516 aa), KO353_RS10935 (WP_218284725.1, 770 aa), KO353_RS15665 (WP_218287435.1, 642 aa)
  a ubiquinone + NADH + 5 H(+)(in) = a ubiquinol + NAD(+) + 4 H(+)(out)
- NuoG, NADH dehydrogenase/NADH:ubiquinone oxidoreductase 75 kD subunit (chain G) (COG1034; EC 7.1.1.2): KO353_RS15640 (WP_218285691.1, 691 aa)
  a ubiquinone + NADH + 5 H(+)(in) = a ubiquinol + NAD(+) + 4 H(+)(out)
- NuoI, Formate hydrogenlyase subunit 6/NADH:ubiquinone oxidoreductase 23 kD subunit (chain I) (COG1143; EC 7.1.1.2): KO353_RS15650 (WP_218285693.1, 162 aa)
  a ubiquinone + NADH + 5 H(+)(in) = a ubiquinol + NAD(+) + 4 H(+)(out)
- NuoF, NADH:ubiquinone oxidoreductase, NADH-binding 51 kD subunit (chain F) (COG1894; EC 7.1.1.2): KO353_RS15635 (WP_218285690.1, 435 aa)
  a ubiquinone + NADH + 5 H(+)(in) = a ubiquinol + NAD(+) + 4 H(+)(out)
- NuoE, NADH:ubiquinone oxidoreductase 24 kD subunit (chain E) (COG1905; EC 7.1.1.2): KO353_RS15630 (WP_218285689.1, 228 aa)
  a ubiquinone + NADH + 5 H(+)(in) = a ubiquinol + NAD(+) + 4 H(+)(out)
- NDUFA12, NADH:ubiquinone oxidoreductase NDUFA12 subunit (Leigh syndrome) (COG3761): KO353_RS05780 (WP_218286766.1, 130 aa)

Pathway or system: NADH dehydrogenase.
